Valine, leucine and isoleucine metabolism (Branched-chain amino acids) in Aspergillus oryzae
Subsystem of panAsp_v2_187_50_1385 (panAsp-GEM), a genome-scale metabolic model of Aspergillus oryzae. It holds 33 reactions and 40 genes.

1. Branched chain amino acid aminotransferase (r781), EC 2.6.1.42
   2-oxoglutarate + L-isoleucine <=> L-glutamate + 2-keto-3-methyl-valerate  (mitochondrion)
   Genes: AO090005000936 and AO090011000044;AO090001000624;AO090011000612;AO090120000018;AO090011000611 and AO090011000598 and AO090023000125;AO090023000123;AO090023000124 and AO090023000977

2. Branched chain amino acid aminotransferase (r782), EC 2.6.1.42
   2-oxoglutarate + L-valine <=> L-glutamate + (R)-3-methyl-2-oxobutanoate  (mitochondrion)
   Genes: AO090005000936 and AO090011000044;AO090001000624;AO090011000612;AO090120000018;AO090011000611 and AO090011000598 and AO090023000125;AO090023000123;AO090023000124 and AO090023000977

3. Branched chain amino acid aminotransferase (r783), EC 2.6.1.42
   2-oxoglutarate + L-leucine <=> L-glutamate + (2S)-2-isopropyl-3-oxosuccinate  (mitochondrion)
   Genes: AO090005000936 and AO090011000044;AO090001000624;AO090011000612;AO090120000018;AO090011000611 and AO090011000598 and AO090023000125;AO090023000123;AO090023000124 and AO090023000977

4. 2-isopropylmalate synthase (r798), EC 2.3.3.13
   acetyl-CoA + (R)-3-methyl-2-oxobutanoate => CoA + 2-isopropylmalate  (mitochondrion)
   Genes: AO090005001231;AO090005001230

5. 3-isopropylmalate dehydrogenase (r801), EC 1.1.1.85
   2-isopropylmalate + NAD(+) => NADH + (2S)-2-isopropyl-3-oxosuccinate  (mitochondrion)
   Genes: AO090005001122;AO090005001121 or AO090103000328

6. Acetolactate synthase (r784), EC 2.2.1.6
   2-oxobutanoate + pyruvate => acetohydroxybutyrate + CO2  (mitochondrion)
   Genes: AO090003000571;AO090166000076;AO090166000077 and AO090023000854 and AO090003000571;AO090166000076;AO090166000077

7. Ketol-acid reductoisomerase (r787), EC 1.1.1.86
   acetohydroxybutyrate + NADPH => (R)-2,3-dihydroxy-3-methylbutanoate + NADP(+)  (mitochondrion)
   Genes: AO090701000557

8. Dihydroxy-acid dehydratase (r793), EC 4.2.1.9
   (R)-2,3-dihydroxy-3-methylbutanoate => 2-keto-3-methyl-valerate  (mitochondrion)
   Genes: AO090023000127;AO090009000414;AO090012000890;AO090701000748 or AO090102000231 or AO090010000053

9. Acetolactate synthase (r785), EC 2.2.1.6
   2 pyruvate => 2-acetolactate + CO2  (mitochondrion)
   Genes: AO090003000571;AO090166000076;AO090166000077 and AO090023000854 and AO090003000571;AO090166000076;AO090166000077

10. Ketol-acid reductoisomerase (r786), EC 1.1.1.86
   2-acetolactate + NADPH => (R)-3-hydroxy-3-methyl-2-oxobutanoate + NADP(+)  (mitochondrion)
   Genes: AO090701000557

11. Dihydroxy-acid dehydratase (r788), EC 4.2.1.9
   (R)-3-hydroxy-3-methyl-2-oxobutanoate => (R)-3-methyl-2-oxobutanoate  (mitochondrion)
   Genes: AO090023000127;AO090009000414;AO090012000890;AO090701000748 or AO090102000231 or AO090010000053

12. 3-isopropylmalate dehydratase (r799), EC 4.2.1.33
   3-isopropylmalate <=> 2-isopropylmalate  (cytoplasm)
   Genes: AO090026000524

13. 3-isopropylmalate dehydratase (r800), EC 4.2.1.33
   2-isopropylmaleate <=> 2-isopropylmalate  (cytoplasm)
   Genes: AO090026000524

14. 2-oxoisovalerate dehydrogenase complex (r803), EC 1.2.4.4, 1.8.1.4, 2.3.1.168
   CoA + NAD(+) + (R)-3-methyl-2-oxobutanoate => CO2 + isobutyryl-CoA + NADH  (cytoplasm)
   Genes: AO090001000555

15. 2-oxoisovalerate dehydrogenase complex (r804), EC 1.2.4.4, 1.8.1.4, 2.3.1.168
   CoA + NAD(+) + 2-keto-3-methyl-valerate => CO2 + 2-methylbutanoyl-CoA + NADH  (cytoplasm)
   Genes: AO090001000555

16. Acyl-CoA dehydrogenase (r816), EC 1.3.99.2
   2-methylbutanoyl-CoA [cytoplasm] + FAD [mitochondrion] => 2-methylcrotonoyl-CoA [cytoplasm] + FADH2 [mitochondrion]
   Genes: AO090005001248

17. Enoyl-CoA hydratase (r817), EC 4.2.1.17
   H2O + 2-methylcrotonoyl-CoA => 2-methyl-2-hydroxybutyryl-CoA  (cytoplasm)
   Genes: AO090011000575

18. 3-hydroxyacyl-CoA dehydrogenase (r818), EC 1.1.1.35
   2-methyl-2-hydroxybutyryl-CoA + NAD(+) <=> 2-methylacetoacetyl-CoA + NADH  (cytoplasm)
   Genes: AO090001000629 and AO090009000113;AO090009000114 and AO090026000411 and AO090026000443 and AO090103000436

19. 3-ketoacyl-CoA thiolase (r819), EC 2.3.1.16
   CoA + 2-methylacetoacetyl-CoA => acetyl-CoA + propionyl-CoA  (cytoplasm)
   Genes: AO090012000715;AO090012000713;AO090012000716 or AO090026000515;AO090003001121 or AO090005000090

20. 2-oxoisovalerate dehydrogenase complex (r805), EC 1.2.4.4, 1.8.1.4, 2.3.1.168
   CoA + NAD(+) + (2S)-2-isopropyl-3-oxosuccinate => CO2 + 3-isovaleryl-CoA + NADH  (cytoplasm)
   Genes: AO090001000555

21. Isovaleryl-CoA dehydrogenase (r806), EC 1.3.99.10
   FAD + 3-isovaleryl-CoA => FADH2 + 2-methylcrotonoyl-CoA  (mitochondrion)
   Genes: AO090020000493

22. Methylcrotonoyl-CoA carboxylase (r807), EC 6.4.1.4
   ATP + HCO3 + 2-methylcrotonoyl-CoA => ADP + trans-3-methylglutaconyl-CoA + phosphate  (mitochondrion)
   Genes: AO090020000492 and AO090020000495

23. Methylglutaconyl-CoA hydratase (r808), EC 4.2.1.18
   H2O + trans-3-methylglutaconyl-CoA <=> (S)-3-hydroxy-3-methylglutaryl-CoA  (mitochondrion)
   Genes: AO090003000703

24. 3-hydroxymethyl-3-methylglutaryl-Coenzyme A lyase (r809), EC 4.1.3.4
   (S)-3-hydroxy-3-methylglutaryl-CoA => acetyl-CoA + acetoacetate  (mitochondrion)
   Genes: AO090038000542;AO090038000541 or AO090026000395;AO090026000392

25. Enoyl-CoA hydratase (r812), EC 4.2.1.17
   H2O + 2-methylcrotonoyl-CoA => 3-hydroxy-2-methylpropanoyl-CoA  (mitochondrion)
   Genes: AO090011000575

26. 3-hydroxyisobutyryl-CoA hydrolase (r813), EC 3.1.2.4
   H2O + 3-hydroxy-2-methylpropanoyl-CoA => CoA + 3-hydroxy-2-methylpropanoate  (mitochondrion)
   Genes: AO090120000413;AO090120000412

27. 3-hydroxyisobutyrate dehydrogenase (r814), EC 1.1.1.31
   3-hydroxy-2-methylpropanoate + NAD(+) <=> 3-oxo-2-methylpropanoate + NADH  (mitochondrion)
   Genes: AO090023000518

28. Methylmalonate-semialdehyde dehydrogenase (r815), EC 1.2.1.27
   CoA + 3-oxo-2-methylpropanoate + NAD(+) => CO2 + NADH + propionyl-CoA  (mitochondrion)
   Genes: AO090009000314

29. Acyl-CoA dehydrogenase (r811), EC 1.3.99.2
   FAD + isobutyryl-CoA => FADH2 + 2-methylcrotonoyl-CoA  (mitochondrion)
   Genes: AO090005001248

30. Isoleucyl-tRNA synthetase (r823), EC 6.1.1.5
   ATP + L-isoleucine + transfer RNA => AMP + L-isoleucyl-tRNA(Ile) + diphosphate  (cytoplasm)
   Genes: AO090012000505

31. Isoleucyl-tRNA synthetase (r824), EC 6.1.1.5
   ATP + L-isoleucine + transfer RNA => AMP + L-isoleucyl-tRNA(Ile) + diphosphate  (mitochondrion)
   Genes: AO090010000218;AO090010000217

32. Valyl-tRNA synthetase (r825), EC 6.1.1.9
   ATP + transfer RNA + L-valine => AMP + L-valyl-tRNA(Val) + diphosphate  (cytoplasm)
   Genes: AO090005000667;AO090005000666;AO090005000668

33. Leucyl-tRNA synthetase (r826), EC 6.1.1.4
   ATP + L-leucine + transfer RNA => AMP + L-leucyl-tRNA(Leu) + diphosphate  (cytoplasm)
   Genes: AO090003000376 or AO090701000047;AO090010000579;AO090701000046;AO090701000049;AO090701000050

Genes: AO090005000936, AO090011000044;AO090001000624;AO090011000612;AO090120000018;AO090011000611, AO090011000598, AO090023000125;AO090023000123;AO090023000124, AO090023000977, AO090003000571;AO090166000076;AO090166000077, AO090023000854, AO090701000557, AO090023000127;AO090009000414;AO090012000890;AO090701000748, AO090102000231, AO090010000053, AO090005001231;AO090005001230, AO090026000524, AO090005001122;AO090005001121, AO090103000328, AO090001000555, AO090020000493, AO090020000492, AO090020000495, AO090003000703, AO090038000542;AO090038000541, AO090026000395;AO090026000392, AO090005001248, AO090011000575, AO090120000413;AO090120000412, AO090023000518, AO090009000314, AO090001000629, AO090009000113;AO090009000114, AO090026000411, AO090026000443, AO090103000436, AO090012000715;AO090012000713;AO090012000716, AO090026000515;AO090003001121, AO090005000090, AO090012000505, AO090010000218;AO090010000217, AO090005000667;AO090005000666;AO090005000668, AO090003000376, AO090701000047;AO090010000579;AO090701000046;AO090701000049;AO090701000050